S-adenosyl-L-methionine biosynthesis in Clostridium fermenticellae

Class: Amino-acid biosynthesis. Proteins placed by automatic annotation (unreviewed entries).

Sub-pathway: S-adenosyl-L-methionine from L-methionine
Step 1 of 1: methionine adenosyltransferase (EC 2.5.1.6). Genes: metK (D4Z93_01025, A0A386H0X9)
  L-methionine + ATP + H2O = S-adenosyl-L-methionine + phosphate + diphosphate [RHEA:21080]
